Pathway: Amino sugar and nucleotide sugar metabolism - Streptococcus nasisuis ZY1909104
KEGG pathway snas00520
Organism: Streptococcus nasisuis ZY1909104
Projected from a reference pathway through KEGG orthologs, so not all of it need apply to this organism.
Only part of this genome's gene assignments is listed here.
Class: Metabolism > Glycan biosynthesis and metabolism

## UDP-GlcNAc biosynthesis, prokaryotes, Fru-6P => UDP-GlcNAc (module M00909, complete in this genome)
Step 1: D-Fructose 6-phosphate => D-Glucosamine 6-phosphate. Reaction R00768.
Step 2: D-Glucosamine 6-phosphate <=> alpha-D-Glucosamine 1-phosphate. Reaction R02060.
Step 3: alpha-D-Glucosamine 1-phosphate => N-Acetyl-alpha-D-glucosamine 1-phosphate. Acetyl-CoA + alpha-D-Glucosamine 1-phosphate <=> CoA + N-Acetyl-alpha-D-glucosamine 1-phosphate (R05332, EC 2.3.1.157). Catalysed by bifunctional UDP-N-acetylglucosamine pyrophosphorylase / glucosamine-1-phosphate N-acetyltransferase: glmU (AB1F57_04080).
Step 4: N-Acetyl-alpha-D-glucosamine 1-phosphate => UDP-N-acetyl-alpha-D-glucosamine. UTP + N-Acetyl-alpha-D-glucosamine 1-phosphate <=> Diphosphate + UDP-N-acetyl-alpha-D-glucosamine (R00416, EC 2.7.7.23). Catalysed by bifunctional UDP-N-acetylglucosamine pyrophosphorylase / glucosamine-1-phosphate N-acetyltransferase: glmU.

## Further reactions
- UDP-glucose <=> UDP-alpha-D-galactose (R00291, EC 5.1.3.2). Catalysed by UDP-glucose 4-epimerase: galE (AB1F57_05670).

## Modules complete in this genome
- UDP-GlcNAc biosynthesis, prokaryotes, Fru-6P => UDP-GlcNAc (M00909)
- UDP-MurNAc biosynthesis, Fru-6P => UDP-MurNAc (M00995)
